Lysine degradation - Myotis myotis (greater mouse-eared bat)
KEGG pathway mmyo00310
Organism: Myotis myotis (greater mouse-eared bat) (Eukaryotes > Animals > Mammals > Chiroptera)
Projected from a reference pathway through KEGG orthologs, so not all of it need apply to this organism.
Class: Metabolism > Amino acid metabolism

## Lysine degradation, lysine => saccharopine => acetoacetyl-CoA (module M00032, complete in this genome)
1. L-Lysine => N6-(L-1,3-Dicarboxypropyl)-L-lysine. N6-(L-1,3-Dicarboxypropyl)-L-lysine + NADP+ + H2O <=> L-Lysine + 2-Oxoglutarate + NADPH + H+ (R00716, EC 1.5.1.8). Catalysed by alpha-aminoadipic semialdehyde synthase: AASS (118666463).
2. N6-(L-1,3-Dicarboxypropyl)-L-lysine <=> L-2-Aminoadipate 6-semialdehyde. N6-(L-1,3-Dicarboxypropyl)-L-lysine + NAD+ + H2O <=> L-Glutamate + L-2-Aminoadipate 6-semialdehyde + NADH + H+ (R02313, EC 1.5.1.9). Catalysed by alpha-aminoadipic semialdehyde synthase: AASS.
3. L-2-Aminoadipate 6-semialdehyde => L-2-Aminoadipate. L-2-Aminoadipate 6-semialdehyde + NAD+ + H2O <=> L-2-Aminoadipate + NADH + H+ (R03102, EC 1.2.1.31). Catalysed by aldehyde dehydrogenase family 7 member A1: ALDH7A1 (118656151). Alternatively: L-2-Aminoadipate 6-semialdehyde + NADP+ + H2O <=> L-2-Aminoadipate + NADPH + H+ (R03103, EC 1.2.1.31). Catalysed by aldehyde dehydrogenase family 7 member A1: ALDH7A1.
4. L-2-Aminoadipate <=> 2-Oxoadipate. L-2-Aminoadipate + 2-Oxoglutarate <=> 2-Oxoadipate + L-Glutamate (R01939, EC 2.6.1.39). Catalysed by kynurenine/2-aminoadipate aminotransferase: AADAT (118658626).
5. 2-Oxoadipate + Enzyme N6-(lipoyl)lysine => [Dihydrolipoyllysine-residue succinyltransferase] S-glutaryldihydrolipoyllysine. 2-Oxoadipate + Enzyme N6-(lipoyl)lysine <=> [Dihydrolipoyllysine-residue succinyltransferase] S-glutaryldihydrolipoyllysine + CO2 (R01940, EC 1.2.4.-). Catalysed by 2-oxoadipate dehydrogenase E1 component: DHTKD1 (118677309). Alternatively: 2-Oxoadipate + Thiamin diphosphate <=> 4-Carboxy-1-hydroxybutyryl-ThPP + CO2 (R13166, EC 1.2.4.-). Catalysed by 2-oxoadipate dehydrogenase E1 component: DHTKD1. Then: 4-Carboxy-1-hydroxybutyryl-ThPP + Enzyme N6-(lipoyl)lysine <=> [Dihydrolipoyllysine-residue succinyltransferase] S-glutaryldihydrolipoyllysine + Thiamin diphosphate (R13167, EC 1.2.4.-). Catalysed by 2-oxoadipate dehydrogenase E1 component: DHTKD1.
6. [Dihydrolipoyllysine-residue succinyltransferase] S-glutaryldihydrolipoyllysine => Glutaryl-CoA. Glutaryl-CoA + Enzyme N6-(dihydrolipoyl)lysine <=> CoA + [Dihydrolipoyllysine-residue succinyltransferase] S-glutaryldihydrolipoyllysine (R02571, EC 2.3.1.61). Catalysed by 2-oxoglutarate dehydrogenase E2 component (dihydrolipoamide succinyltransferase): DLST (118658128), 118674021.
* Alternative to steps 5-6: 2-Oxoadipate => Glutaryl-CoA. 2-Oxoadipate + CoA + NAD+ <=> Glutaryl-CoA + CO2 + NADH + H+ (R01933, EC 1.2.1.-). Catalysed by dihydrolipoyl dehydrogenase: DLD (118665986); 2-oxoglutarate dehydrogenase E2 component (dihydrolipoamide succinyltransferase): DLST, 118674021; 2-oxoadipate dehydrogenase E1 component: DHTKD1.
7. New starting compound: Enzyme N6-(dihydrolipoyl)lysine => Enzyme N6-(lipoyl)lysine. Enzyme N6-(dihydrolipoyl)lysine + NAD+ <=> Enzyme N6-(lipoyl)lysine + NADH + H+ (R07618, EC 1.8.1.4). Catalysed by dihydrolipoyl dehydrogenase: DLD.
8. From the product of step 6: Glutaryl-CoA => Crotonoyl-CoA. Glutaryl-CoA + Electron-transferring flavoprotein <=> Crotonoyl-CoA + Reduced electron-transferring flavoprotein + CO2 (R02488, EC 1.3.8.6). Catalysed by glutaryl-CoA dehydrogenase: GCDH (118652578).
9. Crotonoyl-CoA => (S)-3-Hydroxybutanoyl-CoA. (S)-3-Hydroxybutanoyl-CoA <=> Crotonoyl-CoA + H2O (R03026, EC 4.2.1.17). Catalysed by enoyl-CoA hydratase: ECHS1 (118669672); enoyl-CoA hydratase / 3-hydroxyacyl-CoA dehydrogenase / 3,2-trans-enoyl-CoA isomerase: EHHADH (118676759); enoyl-CoA hydratase / long-chain 3-hydroxyacyl-CoA dehydrogenase: HADHA (118669207).
10. (S)-3-Hydroxybutanoyl-CoA <=> Acetoacetyl-CoA. (S)-3-Hydroxybutanoyl-CoA + NAD+ <=> Acetoacetyl-CoA + NADH + H+ (R01975, EC 1.1.1.35). Catalysed by 3-hydroxyacyl-CoA dehydrogenase: HADH (118673159); enoyl-CoA hydratase / 3-hydroxyacyl-CoA dehydrogenase / 3,2-trans-enoyl-CoA isomerase: EHHADH.

## Further reactions
* Acetoacetyl-CoA => Acetyl-CoA. 2 Acetyl-CoA <=> CoA + Acetoacetyl-CoA (R00238, EC 2.3.1.9). Catalysed by acetyl-CoA C-acetyltransferase: ACAT2 (118659755), ACAT1 (118664412).
* L-Pipecolate => (S)-2,3,4,5-Tetrahydropyridine-2-carboxylate. L-Pipecolate + Oxygen <=> (S)-2,3,4,5-Tetrahydropyridine-2-carboxylate + Hydrogen peroxide (R02204, EC 1.5.3.7). Catalysed by sarcosine oxidase / L-pipecolate oxidase: PIPOX (118672378).
* Protein lysine => Procollagen 5-hydroxy-L-lysine. Protein lysine + 2-Oxoglutarate + Oxygen <=> Procollagen 5-hydroxy-L-lysine + Succinate + CO2 (R03376, EC 1.14.11.4). Catalysed by procollagen-lysine,2-oxoglutarate 5-dioxygenase 1: PLOD1 (118676468); procollagen-lysine,2-oxoglutarate 5-dioxygenase 2: PLOD2 (118676144); lysyl hydroxylase/galactosyltransferase/glucosyltransferase: PLOD3 (118656360).
* Procollagen 5-hydroxy-L-lysine => 5-(D-Galactosyloxy)-L-lysine-procollagen. UDP-alpha-D-galactose + Procollagen 5-hydroxy-L-lysine <=> UDP + 5-(D-Galactosyloxy)-L-lysine-procollagen (R03380, EC 2.4.1.50). Catalysed by collagen beta-1,O-galactosyltransferase: COLGALT1 (118658418), COLGALT2 (118673392); lysyl hydroxylase/galactosyltransferase/glucosyltransferase: PLOD3.
* L-Hydroxylysine => 5-Phosphooxy-L-lysine. GTP + L-Hydroxylysine <=> GDP + 5-Phosphooxy-L-lysine (R03378, EC 2.7.1.81). Catalysed by hydroxylysine kinase: HYKK (118679030).
* 5-Phosphooxy-L-lysine => L-2-Aminoadipate 6-semialdehyde. 5-Phosphooxy-L-lysine + H2O <=> L-2-Aminoadipate 6-semialdehyde + Ammonia + Orthophosphate (R10270, EC 4.2.3.134). Catalysed by 5-phosphonooxy-L-lysine phospho-lyase: PHYKPL (118659355).
* Protein lysine => Protein N6-methyl-L-lysine. Protein lysine + S-Adenosyl-L-methionine <=> Protein N6-methyl-L-lysine + S-Adenosyl-L-homocysteine (R03875, EC 2.1.1.354, 2.1.1.355, 2.1.1.356, 2.1.1.357, 2.1.1.359, 2.1.1.360, 2.1.1.361, 2.1.1.364, 2.1.1.367, 2.1.1.370, 2.1.1.371, 2.1.1.60). Catalysed by [histone H3]-lysine9 N-methyltransferase (ecotropic virus integration site 1 protein): MECOM (118676683); [histone H3]-lysine4 N-trimethyltransferase ASH1L: ASH1L (118673205); [histone H3]-lysine4 N-trimethyltransferase MLL1: KMT2A (118664230); [histone H3]-lysine4 N-trimethyltransferase MLL2: KMT2D (118650974); [histone H3]-lysine4 N-trimethyltransferase MLL3: KMT2C (118679443); [histone H3]-lysine4 N-trimethyltransferase MLL5: KMT2E (118666018); [histone H3]-lysine9 N-trimethyltransferase SUV39H: SUV39H1 (118653933), SUV39H2 (118655474); [histone H3]-lysine9 N-trimethyltransferase EHMT: EHMT1 (118655270), EHMT2 (118679573); [histone H3]-lysine4 N-trimethyltransferase SETD1: SETD1A (118656653), SETD1B (118678406); [histone H3]-lysine36 N-trimethyltransferase: SETD2 (118668537); [histone H3]-lysine36 N-dimethyltransferase NSD2: NSD2 (118665353); [histone H3]-lysine4 N-dimethyltransferase / [histone H3]-lysine27 N-dimethyltransferase: NSD3 (118650348); [histone H3]-lysine4/36 N-trimethyltransferase SMYD: SMYD1 (118668768), SMYD2 (118672675), SMYD3 (118678781); [histone H3]-lysine79 N-trimethyltransferase: DOT1L (118658025); [histone H4]-lysine20 N-methyltransferase SETD8: KMT5A (118678140); [histone H3]-lysine27 N-trimethyltransferase EZH2: EZH2 (118666288); [histone H3]-lysine4 N-methyltransferase: SETD7 (118658870); [histone H3]-lysine9 N-trimethyltransferase PRDM2: PRDM2 (118675978); [histone H3]-lysine36 N-dimethyltransferase SETMAR: 118668409; [histone H3]-lysine4 N-trimethyltransferase MLL4: KMT2B (118674717); [histone H3]-lysine36 N-dimethyltransferase NSD1: NSD1 (118659117); [histone H3]-lysine27 N-trimethyltransferase EZH1: EZH1 (118671482); [histone H3]-lysine9 N-trimethyltransferase SETDB2: SETDB2 (118650813); calmodulin-lysine N-methyltransferase: CAMKMT (118669045); [histone H4]-lysine20 N-methyltransferase PRDM6: 118656525, 118657022; [histone H3]-lysine4 N-trimethyltransferase PRDM7/9: PRDM7 (118657450), PRDM9 (118679015); [histone H3]-lysine9 N-methyltransferase: PRDM16 (118677054).
* Protein N6-methyl-L-lysine => Protein N6,N6-dimethyl-L-lysine. S-Adenosyl-L-methionine + Protein N6-methyl-L-lysine <=> S-Adenosyl-L-homocysteine + Protein N6,N6-dimethyl-L-lysine (R04866, EC 2.1.1.354, 2.1.1.355, 2.1.1.356, 2.1.1.357, 2.1.1.359, 2.1.1.360, 2.1.1.362, 2.1.1.370, 2.1.1.371, 2.1.1.60). Catalysed by [histone H3]-lysine4 N-trimethyltransferase ASH1L: ASH1L; [histone H3]-lysine4 N-trimethyltransferase MLL1: KMT2A; [histone H3]-lysine4 N-trimethyltransferase MLL2: KMT2D; [histone H3]-lysine4 N-trimethyltransferase MLL3: KMT2C; [histone H3]-lysine4 N-trimethyltransferase MLL5: KMT2E; [histone H3]-lysine9 N-trimethyltransferase SUV39H: SUV39H1, SUV39H2; [histone H3]-lysine9 N-trimethyltransferase EHMT: EHMT1, EHMT2; [histone H3]-lysine4 N-trimethyltransferase SETD1: SETD1A, SETD1B; [histone H3]-lysine36 N-trimethyltransferase: SETD2; [histone H3]-lysine36 N-dimethyltransferase NSD2: NSD2; [histone H3]-lysine4 N-dimethyltransferase / [histone H3]-lysine27 N-dimethyltransferase: NSD3; [histone H3]-lysine4/36 N-trimethyltransferase SMYD: SMYD1, SMYD2, SMYD3; [histone H3]-lysine79 N-trimethyltransferase: DOT1L; [histone H4]-N-methyl-L-lysine20 N-methyltransferase: KMT5C (118655158), KMT5B (118665198); [histone H3]-lysine27 N-trimethyltransferase EZH2: EZH2; [histone H3]-lysine9 N-trimethyltransferase PRDM2: PRDM2; [histone H3]-lysine36 N-dimethyltransferase SETMAR: 118668409; [histone H3]-lysine4 N-trimethyltransferase MLL4: KMT2B; [histone H3]-lysine36 N-dimethyltransferase NSD1: NSD1; [histone H3]-lysine27 N-trimethyltransferase EZH1: EZH1; [histone H3]-lysine9 N-trimethyltransferase SETDB2: SETDB2; calmodulin-lysine N-methyltransferase: CAMKMT; [histone H3]-lysine4 N-trimethyltransferase PRDM7/9: PRDM7, PRDM9.
* Protein N6,N6-dimethyl-L-lysine => Protein N6,N6,N6-trimethyl-L-lysine. S-Adenosyl-L-methionine + Protein N6,N6-dimethyl-L-lysine <=> S-Adenosyl-L-homocysteine + Protein N6,N6,N6-trimethyl-L-lysine (R04867, EC 2.1.1.354, 2.1.1.355, 2.1.1.356, 2.1.1.359, 2.1.1.360, 2.1.1.366, 2.1.1.60). Catalysed by [histone H3]-lysine4 N-trimethyltransferase ASH1L: ASH1L; [histone H3]-lysine4 N-trimethyltransferase MLL1: KMT2A; [histone H3]-lysine4 N-trimethyltransferase MLL2: KMT2D; [histone H3]-lysine4 N-trimethyltransferase MLL3: KMT2C; [histone H3]-lysine4 N-trimethyltransferase MLL5: KMT2E; [histone H3]-lysine9 N-trimethyltransferase SUV39H: SUV39H1, SUV39H2; [histone H3]-lysine9 N-trimethyltransferase EHMT: EHMT1, EHMT2; [histone H3]-N6,N6-dimethyl-lysine9 N-methyltransferase: SETDB1 (118672742); [histone H3]-lysine4 N-trimethyltransferase SETD1: SETD1A, SETD1B; [histone H3]-lysine36 N-trimethyltransferase: SETD2; [histone H3]-lysine36 N-dimethyltransferase NSD2: NSD2; [histone H3]-lysine4 N-dimethyltransferase / [histone H3]-lysine27 N-dimethyltransferase: NSD3; [histone H3]-lysine4/36 N-trimethyltransferase SMYD: SMYD1, SMYD2, SMYD3; [histone H3]-lysine79 N-trimethyltransferase: DOT1L; [histone H3]-lysine27 N-trimethyltransferase EZH2: EZH2; [histone H3]-lysine9 N-trimethyltransferase PRDM2: PRDM2; [histone H3]-lysine4 N-trimethyltransferase MLL4: KMT2B; [histone H3]-lysine36 N-dimethyltransferase NSD1: NSD1; [histone H3]-lysine27 N-trimethyltransferase EZH1: EZH1; [histone H3]-lysine9 N-trimethyltransferase SETDB2: SETDB2; calmodulin-lysine N-methyltransferase: CAMKMT; [histone H3]-lysine4 N-trimethyltransferase PRDM7/9: PRDM7, PRDM9.
* 4-Trimethylammoniobutanal => 4-Trimethylammoniobutanoate. 4-Trimethylammoniobutanal + NAD+ + H2O <=> 4-Trimethylammoniobutanoate + NADH + H+ (R03283, EC 1.2.1.3, 1.2.1.47). Catalysed by aldehyde dehydrogenase (NAD+): ALDH3A2 (118649364), ALDH16A1 (118655366), ALDH1B1 (118667293), ALDH2 (118678500); aldehyde dehydrogenase family 9 member A1: ALDH9A1 (118672934); aldehyde dehydrogenase family 7 member A1: ALDH7A1.
* 4-Trimethylammoniobutanoate => Carnitine. 4-Trimethylammoniobutanoate + 2-Oxoglutarate + Oxygen <=> Carnitine + Succinate + CO2 (R02397, EC 1.14.11.1). Catalysed by gamma-butyrobetaine dioxygenase: BBOX1 (118664938).

## Modules complete in this genome
* Lysine degradation, lysine => saccharopine => acetoacetyl-CoA (M00032)
